A KEGG organism pathway
Organism: Suicoccus acidiformans (Prokaryotes > Bacteria > Bacilli > Suicoccus)
The steps and any description are KEGG's general ones. This genome's genes are matched to them by orthology.

[Reactions]
5-Oxopentanoate <=> Glutarate. 5-Oxopentanoate + NAD+ + H2O <=> Glutarate + NADH + H+ (R02401, EC 1.2.1.20). Catalysed by succinate-semialdehyde dehydrogenase / glutarate-semialdehyde dehydrogenase: CL176_05460.
Acetoacetyl-CoA => Acetyl-CoA. 2 Acetyl-CoA <=> CoA + Acetoacetyl-CoA (R00238, EC 2.3.1.9). Catalysed by acetyl-CoA C-acetyltransferase: CL176_01775.
Enzyme N6-(dihydrolipoyl)lysine => Enzyme N6-(lipoyl)lysine. Enzyme N6-(dihydrolipoyl)lysine + NAD+ <=> Enzyme N6-(lipoyl)lysine + NADH + H+ (R07618, EC 1.8.1.4). Catalysed by dihydrolipoyl dehydrogenase: lpdA (CL176_03720), lpdA (CL176_04925).
4-Trimethylammoniobutanal => 4-Trimethylammoniobutanoate. 4-Trimethylammoniobutanal + NAD+ + H2O <=> 4-Trimethylammoniobutanoate + NADH + H+ (R03283, EC 1.2.1.3). Catalysed by aldehyde dehydrogenase (NAD+): CL176_06815, CL176_04805.

Name of this pathway: Lysine degradation - Suicoccus acidiformans
KEGG pathway abae00310
Class: Metabolism > Amino acid metabolism
